Organism: Panicum hallii
Source: MapMan bin assignment (PLAZA 5.0)

Genes assigned to this bin (5):
Pahal.2G018600, Pahal.3G218900, Pahal.5G145500, Pahal.6G091000, Pahal.9G070800

MapMan bin: Cell wall organisation > hemicellulose > xyloglucan > biosynthesis > 1,4-beta-glucan synthase (CSLC)
Identifier: 21.2.1.1.1
Parent bin: Cell wall organisation > hemicellulose > xyloglucan > biosynthesis
